Prephenate biosynthesis in Polyangium fumosum

Class: Metabolic intermediate biosynthesis. Proteins placed by automatic annotation (unreviewed entries).

Sub-pathway: prephenate from chorismate
Step 1 of 1: chorismate mutase (EC 5.4.99.5); prephenate dehydratase (EC 4.2.1.51). Genes: E8A74_20850 (A0A4U1JA14)
  chorismate = prephenate [RHEA:13897]
  prephenate + H(+) = 3-phenylpyruvate + CO2 + H2O [RHEA:21648]
